Organism: Rattus norvegicus (translated from human by orthology)

Regulation collected from pathway and interaction resources:
- Signalling regulators without a cited paper, each activates [this gene product]: Osm, Runx2 [Wang]
- Runx2 induces transcription of [this gene product] [ExTRI, NTNU.Curated, TFactS, DoRothEA confidence D; PMID 17042739, 21931789]
- Sp7 represses transcription of [this gene product] [ExTRI, NTNU.Curated; PMID 21931789]
- Binding partners, no direction known: Atn1 [HPRD, SPIKE; PMID 16713569]

Target: Nell1
Identifier: Q62919
Protein name: Protein kinase C-binding protein NELL1